A KEGG organism pathway
Organism: Polynucleobacter duraquae (Prokaryotes > Bacteria > Betaproteobacteria > Polynucleobacter)
The steps and any description are KEGG's general ones. This genome's genes are matched to them by orthology.

Reactions
Chloroacetic acid => Glycolate. Chloroacetic acid + H2O <=> Glycolate + Hydrochloric acid (R05287, EC 3.8.1.2, 3.8.1.3). Catalysed by 2-haloacid dehalogenase: CL55_00004000, CL55_00020300; haloacetate dehalogenase: CL55_00016640.

The pathway described above: Chloroalkane and chloroalkene degradation - Polynucleobacter duraquae
KEGG pathway pdq00625
Class: Metabolism > Xenobiotics biodegradation and metabolism
